Pathway: Biosynthesis of vancomycin group antibiotics - Streptomyces griseorubiginosus
KEGG pathway sge01055
Organism: Streptomyces griseorubiginosus (Prokaryotes > Bacteria > Actinomycetota > Streptomyces)
Projected from a reference pathway through KEGG orthologs, so not all of it need apply to this organism.
Class: Metabolism > Metabolism of terpenoids and polyketides

Reactions
  dTDP-glucose => dTDP-4-oxo-6-deoxy-D-glucose. dTDP-glucose <=> dTDP-4-oxo-6-deoxy-D-glucose + H2O (R06513, EC 4.2.1.46). Catalysed by dTDP-glucose 4,6-dehydratase: strE_1 (DWG14_01331), strE_2 (DWG14_05577).

Other genes on the map
  aknK (DWG14_00394): Aclacinomycin-T 2-deoxy-L-fucose transferase [K16444; EC 2.4.1.310]
